EMBL GEMs Ehrlichia chaffeensis str Arkansas: Cysteine Metabolism
Organism: Ehrlichia chaffeensis str Arkansas
7 reactions and 7 genes.
The model file names no subsystems; reactions are grouped by the subsystem or pathway that their identifiers have in BiGG, VMH, KEGG or MetaCyc, so a group may be only a fragment of its pathway.

1. Alanyl aminopeptidase (cys-gly) (AMPTASECG), EC 3.4.13.18
   Cys-Gly + H2O -> L-Cysteine + Glycine  (cytosol)
   Genes: WP_006011182.1 or WP_011452553.1

2. Cysteine desulfurase (CYSDSF)
   L-Cysteine -> L-Alanine + Sulfur  (cytosol)
   Genes: WP_006011182.1

3. Sulfate adenyltransferase (SADT2), EC 2.7.7.4
   ATP + GTP + H2O + Sulfate -> Adenosine 5'-phosphosulfate + GDP + Phosphate + Diphosphate  (cytosol)
   Genes: WP_006011505.1

4. Adenylyl-sulfate kinase (ADSK), EC 2.7.1.25
   Adenosine 5'-phosphosulfate + ATP -> ADP + H+ + 3'-Phosphoadenylyl sulfate  (cytosol)
   Genes: WP_011452953.1

5. Phosphoadenylyl-sulfate reductase (thioredoxin) (PAPSR), EC 1.8.4.8
   3'-Phosphoadenylyl sulfate + Reduced thioredoxin -> 2 H+ + Adenosine 3',5'-bisphosphate + Sulfite + Oxidized thioredoxin  (cytosol)
   Genes: WP_006010513.1

6. 3',5'-bisphosphate nucleotidase (BPNT), EC 3.1.3.7
   H2O + Adenosine 3',5'-bisphosphate -> AMP + Phosphate  (cytosol)
   Genes: WP_011452815.1

7. Phosphoadenylyl-sulfate reductase (glutaredoxin) (PAPSR2), EC 1.8.4.8
   Glutaredoxin (reduced) + 3'-Phosphoadenylyl sulfate -> Glutaredoxin (oxidized) + 2 H+ + Adenosine 3',5'-bisphosphate + Sulfite  (cytosol)
   Genes: WP_006011361.1